Lipoprotein biosynthesis (signal peptide cleavage) in [Eubacterium] cellulosolvens 6

Class: Protein modification. Proteins placed by automatic annotation (unreviewed entries).

Other members. Genes: lspA (EubceDRAFT1_0309, I5AQU6)
